# Vesicle trafficking > post-Golgi trafficking > vesicle tethering > RAB-GTPase activities > G-class RAB GTPase

Organism: Oryza brachyantha
Source: MapMan bin assignment (PLAZA 5.0)

Genes assigned to this bin (4):
LOC102706475, LOC102699784, OB01G37720, LOC102699437

Identifier: 22.3.4.1.7
Parent bin: Vesicle trafficking > post-Golgi trafficking > vesicle tethering > RAB-GTPase activities
